Organism: Physcomitrium patens
Source: MapMan bin assignment (MapMan store resource 542)

Genes assigned to this bin (7):
pp3c11_15300v3.1, pp3c1_13600v3.1, pp3c1_13640v3.1, pp3c2_26270v3.1, pp3c2_26320v3.1, pp3c7_11060v3.1, pp3c7_11080v3.1

MapMan bin: Protein modification > phosphorylation > AGC protein kinase superfamily > protein kinase (AGC-VII/NDR)
Identifier: 18.4.6.4
Parent bin: Protein modification > phosphorylation > AGC protein kinase superfamily
